Organism: Rattus norvegicus (translated from human by orthology)
Evidence: text mining, prediction, high-throughput screens or automatic expansion of pathway diagrams; not curated as such by hand

Text-mined or predicted regulation:
1. [this gene product] induces transcription of [this gene product] [ExTRI; PMID 15601927]
2. Transcription factors without a cited paper, each regulates transcription of [this gene product]: A0A8I5ZMQ8, Egr1, Tfap2c [PAZAR, DoRothEA confidence D]

Target: A6HXC1
Identifier: A6HXC1